GMP biosynthesis via salvage pathway in Nitrospirillum viridazoti CBAmc

Class: Purine metabolism. Proteins placed by automatic annotation (unreviewed entries).

Sub-pathway: GMP from guanine
Step 1 of 1: hypoxanthine phosphoribosyltransferase (EC 2.4.2.8); xanthine phosphoribosyltransferase (EC 2.4.2.22). Genes: gpt (Y958_13040, A0A248JTS4)
  IMP + diphosphate = hypoxanthine + 5-phospho-alpha-D-ribose 1-diphosphate [RHEA:17973]
  GMP + diphosphate = guanine + 5-phospho-alpha-D-ribose 1-diphosphate [RHEA:25424]
  XMP + diphosphate = xanthine + 5-phospho-alpha-D-ribose 1-diphosphate [RHEA:10800]
